CRISPR-Cas system in Gracilinema caldarium DSM 7334

Genome GCF_000219725.1 (Spirochaetota); 6 of 46 orthologous groups present.

- Cas3, CRISPR-Cas type I system-associated endonuclease/helicase Cas3 (COG1203): SPICA_RS09810 (WP_013969349.1, 1080 aa)
- Cas2, CRISPR/Cas system-associated endoribonuclease Cas2 (COG1343): SPICA_RS06280 (WP_013968690.1, 92 aa), SPICA_RS09780 (WP_013969343.1, 96 aa)
- Cas4, CRISPR/Cas system-associated exonuclease Cas4, RecB family (COG1468): SPICA_RS09790 (WP_013969345.1, 228 aa)
- Cas1, CRISPR-Cas system-associated integrase Cas1 (COG1518): SPICA_RS09785 (WP_013969344.1, 343 aa)
- Cas7, CRISPR-Cas system type I effector complex subunit Cas7,  RAMP superfamily (COG3649): SPICA_RS09795 (WP_237255850.1, 299 aa)
- Cas8c, CRISPR-Cas system type I-C effector complex large subunit Cas8c (COG5941): SPICA_RS09800 (WP_013969347.1, 626 aa)
Not found in this genome: Csm5 (COG1332), Cmr4 (COG1336), Csm3 (COG1337), Cas10 (COG1353), Cmr1 (COG1367), Csm2 (COG1421), Csx1 (COG1517), Csm4 (COG1567), Cas6 (COG1583), Cmr6 (COG1604), Cas5 (COG1688), Cmr3 (COG1769), Cas7 (COG1857), Cas3 (COG2254), Cmr5 (COG3337), Csa3 (COG3415), Cas9 (COG3513), Csm6 (COG4006), Cas4 (COG4343), Cas6a (COG5551), Cas10d (COG5930), Cas12a (COG5931), Cas3f (COG5932), Cas5f (COG5933), Cas6e (COG5934), Cas6f (COG5935), Cas7f (COG5936), Cas8a4 (COG5937), Cas8b1 (COG5938), Cas8b2 (COG5939), Cas8b3 (COG5940), Cas8e (COG5942), Cas8f (COG5943), Cas8g1 (COG5944), Csb1gr7 (COG5945), Csb5gr5 (COG5946), Csc1gr5 (COG5947), Csc2gr7 (COG5948), Cse2gr11 (COG5949), Csx10gr5 (COG5950)
